(R)-mevalonate biosynthesis in Elysia chlorotica

Class: Metabolic intermediate biosynthesis. Proteins placed by automatic annotation (unreviewed entries).

Sub-pathway: (R)-mevalonate from acetyl-CoA
Step 2 of 3: hydroxymethylglutaryl-CoA synthase (EC 2.3.3.10). Genes: EGW08_000139 (A0A3S1A2E7)
  acetoacetyl-CoA + acetyl-CoA + H2O = (3S)-3-hydroxy-3-methylglutaryl-CoA + CoA + H(+) [RHEA:10188]
